A KEGG organism pathway
Organism: Macaca mulatta (rhesus monkey) (Eukaryotes > Animals > Mammals > Primates)
Derived from the reference map by orthology, which does not show that the pathway is active here.

## Interactions and regulation (reference wiring, genes placed by orthology)
* CSF1 activates CSF1R.
* CSF1R indirectly activates GRB2 and PIK3R1 group (PIK3R1, PIK3R3, PIK3R2, PIK3CA, PIK3CD, PIK3CB).
* GRB2 indirectly activates MAPK1/MAPK3.
* PIK3R1 group indirectly activates AKT1/AKT2/AKT3.
* IFNG activates IFNGR1/IFNGR2.
* IFNGR1/IFNGR2 indirectly activates STAT1.
* STAT1 indirectly inhibits TRAF6/TRAF2.
* TRAF6/TRAF2 activates the complex of MAP3K7 + TAB1/TAB2.
* TRAF6/TRAF2 binds LCK/FYN and GAB2.
* TRAF6/TRAF2 indirectly activates RAC1 and MAP3K14.
* LCK/FYN indirectly activates PIK3R1 group.
* MAP3K14 activates CHUK by phosphorylation.
* CHUK activates RELB/NFKB2 by phosphorylation.
* RELB/NFKB2 induces expression of NFATC1/NFATC2 and IFNB1.
* GAB2 binds PLCG2.
* RAC1 activates NOX1 group (NOX1, CYBA, NCF2, NCF1, NCF4).
* IL1A/IL1B activates IL1R1.
* IL1R1 indirectly activates TRAF6/TRAF2.
* CYLD inhibits TRAF6/TRAF2.
* CYLD binds SQSTM1.
* SQSTM1 binds TRAF6/TRAF2.
* TNF activates TNFRSF1A.
* TNFRSF1A activates TRAF6/TRAF2.
* TGFB1/TGFB2 activates TGFBR1/TGFBR2/114675335 [TGFBR2].
* TNFRSF11B inhibits TNFSF11.
* TNFSF11 activates TNFRSF11A.
* TNFRSF11A activates TRAF6/TRAF2.
* TNFRSF11A indirectly activates BTK/TEC.
* TNFRSF11A indirectly activates FCGR1A group (FCGR1A, FCGR2A, FCGR2B, FCGR3) and TYROBP by phosphorylation.
* BTK/TEC activates PLCG2 by phosphorylation.
* BTK/TEC binds BLNK/LCP2.
* BLNK/LCP2 binds PLCG2.
* FHL2 inhibits TRAF6/TRAF2.
* MAP3K7 indirectly activates MAP2K1, MAP2K6 and MAP2K7 by phosphorylation.
* MAP3K7 activates IKBKB by phosphorylation.
* IKBKB phosphorylates NFKBIA.
* NFKBIA dissociates from NFKB1/RELA.
* NFKB1/RELA induces expression of NFATC1/NFATC2 and IFNB1.
* MAP2K6 activates MAPK12 group (MAPK12, MAPK11, MAPK14, MAPK13) by phosphorylation.
* MAPK12 group activates FOS group (FOS, FOSL1, FOSL2, FOSB, JUN, JUND, JUNB) by phosphorylation.
* FOS group induces expression of NFATC1/NFATC2, IFNB1, CTSK, ACP5, CALCR and ITGB3.
* MAP2K7 activates MAPK10/MAPK8/MAPK9 by phosphorylation.
* MAPK10/MAPK8/MAPK9 activates FOS group by phosphorylation.
* The complex of OSCAR group (OSCAR, LILRA6, LILRA5, LILRB3, LILRB4, LILRA3, LILRB1, LILRA2, LILRA1, LILRA4, 100424418 [LILR], 106992276 [LILR], 106995758 [LILR], 695256 [LILR], 718403 [LILR], 722780 [LILR]) + FCGR1A group binds SYK.
* SYK activates BLNK/LCP2 by phosphorylation.
* The complex of TREM2 group (TREM2, SIRPA, 715912 [SIRPA_B1_G], 715954 [SIRPA_B1_G], 716034 [SIRPA_B1_G], 717432 [SIRPA_B1_G]) + TYROBP binds SYK.
* Hydrogen peroxide indirectly activates MAPK12 group and MAPK10/MAPK8/MAPK9.
* PPP3CB group (PPP3CB, PPP3CC, PPP3CA, PPP3R1, PPP3R2) activates NFATC1/NFATC2 by dephosphorylation.
* NFATC1/NFATC2 induces expression of CTSK, ACP5, CALCR and ITGB3.
* IFNB1 activates IFNAR1/IFNAR2.
* IFNAR1/IFNAR2 binds JAK1/TYK2.
* JAK1/TYK2 activates STAT1/STAT2 by phosphorylation.
* STAT1/STAT2 binds IRF9.
* IRF9 indirectly inhibits FOS.
* SOCS1/SOCS3 binds JAK1/TYK2.
* CAMK4 activates CREB1 by phosphorylation.
* CREB1 induces expression of CTSK, ACP5, CALCR, ITGB3 and FOS.
* PPARG induces expression of FOS.

## Genes
* IFNGR1 (100423877): interferon gamma receptor 1 precursor [K05132]
* TNFRSF11A (100424175): tumor necrosis factor receptor superfamily member 11A [K05147]
* 100424418: leukocyte immunoglobulin-like receptor [K06512]
* PPP3R1 (100428682): calcineurin subunit B type 1 isoform X3 [K06268]
* LILRA6 (100429193): leukocyte immunoglobulin-like receptor [K06512]
* LILRA5 (100429845): leukocyte immunoglobulin-like receptor subfamily A member 5 [K06512]
* 106992276: leukocyte immunoglobulin-like receptor [K06512]
* TGFB1 (106992315): transforming growth factor beta-1 proprotein isoform X2 [K13375]
* LILRB3 (106992409): LOW QUALITY PROTEIN: leukocyte immunoglobulin-like receptor subfamily B member 3 [K06512]
* FOSL1 (106993191): fos-related antigen 1 [K04502]
* OSCAR (106994857): LOW QUALITY PROTEIN: osteoclast-associated immunoglobulin-like receptor [K14377]
* 106995758: leukocyte immunoglobulin-like receptor [K06512]
* NFKB2 (114669860): LOW QUALITY PROTEIN: nuclear factor NF-kappa-B p100 subunit [K04469]
* 114675335: LOW QUALITY PROTEIN: TGF-beta receptor type-2-like [K04388; EC 2.7.11.30]
* CTSK (574112): cathepsin K precursor [K01371; EC 3.4.22.38]
* TYK2 (574130): non-receptor tyrosine-protein kinase TYK2 isoform X1 [K11219; EC 2.7.10.2]
* PPARG (574190): peroxisome proliferator-activated receptor gamma [K08530]
* TYROBP (574207): TYRO protein tyrosine kinase-binding protein precursor [K07992]
* FYN (574214): tyrosine-protein kinase Fyn isoform X1 [K05703; EC 2.7.10.2]
* PPP3R2 (574258): calcineurin subunit B type 2 [K06268]
* IFNG (574282): interferon gamma precursor [K04687]
* JAK1 (677689): tyrosine-protein kinase JAK1 [K11217; EC 2.7.10.2]
* LILRB4 (692336): leukocyte immunoglobulin-like receptor subfamily B member 4 precursor [K06512]
* LILRA3 (692337): leukocyte immunoglobulin-like receptor subfamily A member 3 precursor [K06512]
* LILRA6 (692338): leukocyte immunoglobulin-like receptor subfamily A member 6 precursor [K06512]
* LILRB1 (692340): LOW QUALITY PROTEIN: leukocyte immunoglobulin-like receptor subfamily B member 1 [K06512]
* LILRA2 (692341): leukocyte immunoglobulin-like receptor subfamily A member 2 precursor [K06512]
* LILRA1 (692342): leukocyte immunoglobulin-like receptor subfamily A member 1 [K06512]
* STAT1 (693650): signal transducer and activator of transcription 1-alpha/beta [K11220]
* MAP2K6 (693914): dual specificity mitogen-activated protein kinase kinase 6 [K04433; EC 2.7.12.2]
* NCF1 (694207): neutrophil cytosol factor 1 [K08011]
* LILRA4 (695197): leukocyte immunoglobulin-like receptor subfamily A member 4 isoform X1 [K06512]
* 695256: leukocyte immunoglobulin-like receptor [K06512]
* NFKBIA (695335): NF-kappa-B inhibitor alpha [K04734]
* MITF (695537): microphthalmia-associated transcription factor [K09455]
* NCF4 (695612): neutrophil cytosol factor 4 isoform X1 [K08012]
* CYLD (695652): ubiquitin carboxyl-terminal hydrolase CYLD isoform X1 [K08601; EC 3.4.19.12]
* TMEM64 (695826): transmembrane protein 64 isoform X4 [K26770]
* CYBA (696748): cytochrome b-245, alpha polypeptide [K08009]
* TAB2 (696875): TGF-beta-activated kinase 1 and MAP3K7-binding protein 2 [K04404]
* AKT1 (697747): RAC-alpha serine/threonine-protein kinase [K04456; EC 2.7.11.1]
* NFATC1 (698089): nuclear factor of activated T-cells, cytoplasmic 1 isoform X2 [K04446]
* MAPK1 (698569): mitogen-activated protein kinase 1 [K04371; EC 2.7.11.24]
* PIK3R1 (698996): phosphatidylinositol 3-kinase regulatory subunit alpha [K02649]
* IFNGR2 (699489): interferon gamma receptor 2 [K05133]
* IFNAR1 (699604): interferon alpha/beta receptor 1 precursor [K05130]
* IFNAR2 (699726): interferon alpha/beta receptor 2 isoform X1 [K05131]
* MAPK10 (699736): mitogen-activated protein kinase 10 isoform 1 [K04440; EC 2.7.11.24]
* TNFSF11 (699955): tumor necrosis factor ligand superfamily member 11 [K05473]
* IL1A (700193): interleukin-1 alpha precursor [K04383]
* GAB2 (700197): GRB2-associated-binding protein 2 [K08091]
* LCP2 (700374): lymphocyte cytosolic protein 2 [K07361]
* AKT2 (700591): RAC-beta serine/threonine-protein kinase [K04456; EC 2.7.11.1]
* CALCR (701093): calcitonin receptor [K04576]
* IKBKG (701237): NF-kappa-B essential modulator isoform X1 [K07210]
* NOX1 (701376): NADPH oxidase 1 [K08008]
* TNFRSF11B (701850): tumor necrosis factor receptor superfamily member 11B [K05148]
* GRB2 (702041): growth factor receptor-bound protein 2 [K04364]
* FOS (702077): proto-oncogene c-Fos [K04379]
* CSF1 (702532): macrophage colony-stimulating factor 1 isoform X1 [K05453]
* BTK (703000): tyrosine-protein kinase BTK isoform X2 [K07370; EC 2.7.10.2]
* FOSL2 (703068): fos-related antigen 2 [K09030]
* TGFBR2 (703088): TGF-beta receptor type-2 precursor [K04388; EC 2.7.11.30]
* MAP3K7 (703101): mitogen-activated protein kinase kinase kinase 7 isoform X1 [K04427; EC 2.7.11.25]
* TAB1 (703409): TGF-beta-activated kinase 1 and MAP3K7-binding protein 1 [K04403]
* ITPR1 (703669): inositol 1,4,5-trisphosphate receptor type 1 isoform X1 [K04958]
* SYK (704102): tyrosine-protein kinase SYK [K05855; EC 2.7.10.2]
* BLNK (704363): B-cell linker protein isoform X2 [K07371]
* IKBKB (704683): inhibitor of nuclear factor kappa-B kinase subunit beta [K07209; EC 2.7.11.10]
* IL1B (704701): interleukin-1 beta precursor [K04519]
* TEC (705357): tyrosine-protein kinase Tec [K07364; EC 2.7.10.2]
* SQSTM1 (705481): sequestosome-1 [K14381]
* PPP3CB (706955): serine/threonine-protein phosphatase 2B catalytic subunit beta isoform isoform X7 [K04348; EC 3.1.3.16]
* PIK3R3 (707310): phosphatidylinositol 3-kinase regulatory subunit gamma [K02649]
* TGFB2 (707540): transforming growth factor beta-2 precursor [K13376]
* ATP2A3 (707768): sarcoplasmic/endoplasmic reticulum calcium ATPase 3 isoform X3 [K05853; EC 7.2.2.10]
* ATP2A1 (708058): sarcoplasmic/endoplasmic reticulum calcium ATPase 1 isoform X1 [K05853; EC 7.2.2.10]
* PPP3CC (708233): serine/threonine-protein phosphatase 2B catalytic subunit gamma isoform isoform X2 [K04348; EC 3.1.3.16]
* TRAF2 (708391): TNF receptor-associated factor 2 [K03173; EC 2.3.2.27]
* ITPR2 (708714): inositol 1,4,5-trisphosphate receptor type 2 isoform X1 [K04959]
* CREB1 (708717): cyclic AMP-responsive element-binding protein 1 [K05870]
* MAPK3 (708938): mitogen-activated protein kinase 3 isoform X1 [K04371; EC 2.7.11.24]
* CHUK (709511): inhibitor of nuclear factor kappa-B kinase subunit alpha isoform X3 [K04467; EC 2.7.11.10]
* PPP3CA (709773): serine/threonine-protein phosphatase 2B catalytic subunit alpha isoform [K04348; EC 3.1.3.16]
* PIK3CA (709959): phosphatidylinositol 4,5-bisphosphate 3-kinase catalytic subunit alpha isoform [K00922; EC 2.7.1.153]
* MAP2K7 (710077): dual specificity mitogen-activated protein kinase kinase 7 isoform X1 [K04431; EC 2.7.12.2]
* NFKB1 (710324): nuclear factor NF-kappa-B p105 subunit [K02580]
* MAP2K1 (710415): dual specificity mitogen-activated protein kinase kinase 1 [K04368; EC 2.7.12.2]
* PIK3CD (710552): phosphatidylinositol 4,5-bisphosphate 3-kinase catalytic subunit delta isoform isoform X1 [K00922; EC 2.7.1.153]
* NFATC2 (710601): nuclear factor of activated T-cells, cytoplasmic 2 isoform X1 [K04446, K17332]
* ATP2A2 (710702): sarcoplasmic/endoplasmic reticulum calcium ATPase 2 isoform X3 [K05853; EC 7.2.2.10]
* MAPK8 (711115): mitogen-activated protein kinase 8 isoform X1 [K04440; EC 2.7.11.24]
* SOCS1 (711180): suppressor of cytokine signaling 1 [K04694]
* IFNB1 (711414): interferon beta precursor [K05415]
* CSF1R (711512): macrophage colony-stimulating factor 1 receptor [K05090; EC 2.7.10.1]
* IL1R1 (711726): interleukin-1 receptor type 1 [K04386]
* SPI1 (712010): transcription factor PU.1 isoform X3 [K09438]
* CAMK4 (712322): calcium/calmodulin-dependent protein kinase type IV isoform X1 [K05869; EC 2.7.11.17]
* STAT2 (712694): signal transducer and activator of transcription 2 [K11221]
* FHL2 (713222): four and a half LIM domains protein 2 isoform X3 [K14380]
* PLCG2 (714173): 1-phosphatidylinositol 4,5-bisphosphate phosphodiesterase gamma-2 isoform X1 [K05859; EC 3.1.4.11]
* FCGR1A (714664): high affinity immunoglobulin gamma Fc receptor I precursor [K06498]
* RELB (714677): transcription factor RelB isoform X1 [K09253]
* NFKB2 (714689): nuclear factor NF-kappa-B p100 subunit isoform X1 [K04469]
* AKT3 (714717): RAC-gamma serine/threonine-protein kinase [K04456; EC 2.7.11.1]
* TGFBR1 (714952): TGF-beta receptor type-1 isoform X2 [K04674; EC 2.7.11.30]
* NCF2 (715052): neutrophil cytosol factor 2 isoform X1 [K08010]
* ACP5 (715071): tartrate-resistant acid phosphatase type 5 precursor [K14379; EC 3.1.3.2]
* IRF9 (715335): interferon regulatory factor 9 [K04693]
* TNF (715467): tumor necrosis factor [K03156]
* SOCS3 (715680): suppressor of cytokine signaling 3 [K04696]
* MAPK12 (715745): mitogen-activated protein kinase 12 isoform X1 [K04441; EC 2.7.11.24]
* MAPK9 (715782): mitogen-activated protein kinase 9 isoform X2 [K04440; EC 2.7.11.24]
* MAPK11 (715794): mitogen-activated protein kinase 11 [K04441; EC 2.7.11.24]
* FOSB (715896): protein fosB isoform X1 [K09029]
* 715912: signal-regulatory protein beta-1 [K06551]
* RELA (715919): transcription factor p65 isoform X1 [K04735]
* 715954: signal-regulatory protein beta-1 [K06551]
* 716034: signal-regulatory protein gamma isoform X1 [K06551]
* PIK3CB (716098): phosphatidylinositol 4,5-bisphosphate 3-kinase catalytic subunit beta isoform isoform X1 [K00922; EC 2.7.1.153]
* MAP3K14 (716258): mitogen-activated protein kinase kinase kinase 14 [K04466; EC 2.7.11.25]
* JUN (716452): transcription factor AP-1 [K04448]
* TRAF6 (716907): TNF receptor-associated factor 6 [K03175; EC 2.3.2.27]
* ITGB3 (717379): integrin beta-3 [K06493]
* 717432: tyrosine-protein phosphatase non-receptor type substrate 1-like isoform X1 [K06551]
* LCK (717704): tyrosine-protein kinase Lck isoform X1 [K05856; EC 2.7.10.2]
* RAC1 (717755): ras-related C3 botulinum toxin substrate 1 isoform X1 [K04392]
* SIRPA (717811): tyrosine-protein phosphatase non-receptor type substrate 1 isoform X1 [K06551]
* JUNB (717837): transcription factor jun-B [K09028]
* ITPR3 (718040): inositol 1,4,5-trisphosphate receptor type 3 isoform X1 [K04960]
* 718403: leukocyte immunoglobulin-like receptor [K06512]
* MAPK14 (718976): mitogen-activated protein kinase 14 isoform X1 [K04441; EC 2.7.11.24]
* MAPK13 (719085): mitogen-activated protein kinase 13 isoform X1 [K04441; EC 2.7.11.24]
* PIK3R2 (719367): phosphatidylinositol 3-kinase regulatory subunit beta [K02649]
* TREM2 (719740): triggering receptor expressed on myeloid cells 2 isoform X1 [K14378]
* FCGR2A (719996): low affinity immunoglobulin gamma Fc region receptor II-a precursor [K06472]
* FCGR3 (720006): low affinity immunoglobulin gamma Fc region receptor III isoform C precursor [K06463]
* FCGR2B (720009): low affinity immunoglobulin gamma Fc region receptor II-b isoform 1 precursor [K12560]
* JUND (720182): transcription factor jun-D [K04449]
* TNFRSF1A (722033): tumor necrosis factor receptor superfamily member 1A [K03158]
* 722780: leukocyte immunoglobulin-like receptor [K06512]

## Compounds on the reference map, across all species
Hydrogen peroxide; Calcium cation; D-myo-Inositol 1,4,5-trisphosphate

This pathway is Osteoclast differentiation - Macaca mulatta (rhesus monkey).
KEGG pathway mcc04380
Class: Organismal Systems > Development and regeneration

The osteoclasts, multinucleared cells originating from the hematopoietic monocyte-macrophage lineage, are responsible for bone resorption. Osteoclastogenesis is mainly regulated by signaling pathways activated by RANK and immune receptors, whose ligands are expressed on the surface of osteoblasts. Signaling from RANK changes gene expression patterns through transcription factors like NFATc1 and characterizes the active osteoclast.

## Related pathways
* MAPK signaling pathway; Calcium signaling pathway; NF-kappa B signaling pathway; PI3K-Akt signaling pathway; JAK-STAT signaling pathway

## References
* Takayanagi H et al. Interplay between interferon and other cytokine systems in bone metabolism. Immunol Rev 208:181-93 (2005) doi:10.1111/j.0105-2896.2005.00337.x
* Takayanagi H. New immune connections in osteoclast formation. Ann N Y Acad Sci 1192:117-23 (2010) doi:10.1111/j.1749-6632.2009.05303.x
* Nakashima T and Takayanagi H. Osteoimmunology: crosstalk between the immune and bone systems. J Clin Immunol 29:555-67 (2009) doi:10.1007/s10875-009-9316-6
* Caetano-Lopes J et al. Osteoimmunology--the hidden immune regulation of bone. Autoimmun Rev 8:250-5 (2009) doi:10.1016/j.autrev.2008.07.038
* Lorenzo J et al. Osteoimmunology: interactions of the bone and immune system. Endocr Rev 29:403-40 (2008) doi:10.1210/er.2007-0038
* David JP. Osteoimmunology: a view from the bone. Adv Immunol 95:149-65 (2007) doi:10.1016/S0065-2776(07)95005-1
* Jimi E and Ghosh S. Role of nuclear factor-kappaB in the immune system and bone. Immunol Rev 208:80-7 (2005) doi:10.1111/j.0105-2896.2005.00329.x
* Boyle WJ et al. Osteoclast differentiation and activation. Nature 423:337-42 (2003) doi:10.1038/nature01658
* Darnay BG et al. TRAFs in RANK signaling. Adv Exp Med Biol 597:152-9 (2007) doi:10.1007/978-0-387-70630-6_12
* Baron R. Arming the osteoclast. Nat Med 10:458-60 (2004) doi:10.1038/nm0504-458
* Takayanagi H. Osteoimmunology: shared mechanisms and crosstalk between the immune and bone systems. Nat Rev Immunol 7:292-304 (2007) doi:10.1038/nri2062
* Krum SA et al. Novel functions for NFkappaB: inhibition of bone formation. Nat Rev Rheumatol 6:607-11 (2010) doi:10.1038/nrrheum.2010.133
* Lee NK et al. A crucial role for reactive oxygen species in RANKL-induced osteoclast differentiation. Blood 106:852-9 (2005) doi:10.1182/blood-2004-09-3662
* Shinohara M et al. Tyrosine kinases Btk and Tec regulate osteoclast differentiation by linking RANK and ITAM signals. Cell 132:794-806 (2008) doi:10.1016/j.cell.2007.12.037
* Takayanagi H et al. Stat1-mediated cytoplasmic attenuation in osteoimmunology. J Cell Biochem 94:232-40 (2005) doi:10.1002/jcb.20316
* Jin W et al. Deubiquitinating enzyme CYLD negatively regulates RANK signaling and osteoclastogenesis in mice. J Clin Invest 118:1858-66 (2008) doi:10.1172/JCI34257
* Bai S et al. FHL2 inhibits the activated osteoclast in a TRAF6-dependent manner. J Clin Invest 115:2742-51 (2005) doi:10.1172/JCI24921
* Takayanagi H et al. Signaling crosstalk between RANKL and interferons in osteoclast differentiation. Arthritis Res 4 Suppl 3:S227-32 (2002) doi:10.1186/ar581
